Pathway: Glycine, serine and threonine metabolism - Actinomadura madurae
KEGG pathway amaz00260
Organism: Actinomadura madurae (Prokaryotes > Bacteria > Actinomycetota > Actinomadura)
Genes are placed on KEGG's reference pathway by orthology. The organism may not use every step.
Class: Metabolism > Amino acid metabolism

[Threonine biosynthesis, aspartate => homoserine => threonine (module M00018, complete in this genome)]
(1) L-Aspartate => 4-Phospho-L-aspartate. ATP + L-Aspartate <=> ADP + 4-Phospho-L-aspartate (R00480, EC 2.7.2.4). Catalysed by aspartate kinase: LUW76_27590.
(2) 4-Phospho-L-aspartate => L-Aspartate 4-semialdehyde. L-Aspartate 4-semialdehyde + Orthophosphate + NADP+ <=> 4-Phospho-L-aspartate + NADPH + H+ (R02291, EC 1.2.1.11). Catalysed by aspartate-semialdehyde dehydrogenase: LUW76_21950, LUW76_27595.
(3) L-Aspartate 4-semialdehyde <=> L-Homoserine. L-Homoserine + NAD+ <=> L-Aspartate 4-semialdehyde + NADH + H+ (R01773, EC 1.1.1.3). Catalysed by homoserine dehydrogenase: LUW76_34800. Alternatively: L-Homoserine + NADP+ <=> L-Aspartate 4-semialdehyde + NADPH + H+ (R01775, EC 1.1.1.3). Catalysed by homoserine dehydrogenase: LUW76_34800.
(4) L-Homoserine => O-Phospho-L-homoserine. ATP + L-Homoserine <=> ADP + O-Phospho-L-homoserine (R01771, EC 2.7.1.39). Catalysed by homoserine kinase: thrB (LUW76_34810).
(5) O-Phospho-L-homoserine => L-Threonine. O-Phospho-L-homoserine + H2O <=> L-Threonine + Orthophosphate (R01466, EC 4.2.3.1). Catalysed by threonine synthase: thrC (LUW76_44510), thrC (LUW76_34805).

[Ectoine biosynthesis, aspartate => ectoine (module M00033, complete in this genome)]
(1) L-Aspartate => 4-Phospho-L-aspartate. Reaction R00480 (LUW76_27590), as in step 1 of module M00018.
(2) 4-Phospho-L-aspartate => L-Aspartate 4-semialdehyde. Reaction R02291 (LUW76_21950, LUW76_27595), as in step 2 of module M00018.
(3) L-Aspartate 4-semialdehyde => L-2,4-Diaminobutanoate. L-Glutamate + L-Aspartate 4-semialdehyde <=> 2-Oxoglutarate + L-2,4-Diaminobutanoate (R06977, EC 2.6.1.76). Catalysed by diaminobutyrate-2-oxoglutarate transaminase: ectB (LUW76_43150).
(4) L-2,4-Diaminobutanoate => N(gamma)-Acetyldiaminobutyrate. L-2,4-Diaminobutanoate + Acetyl-CoA <=> N(gamma)-Acetyldiaminobutyrate + CoA (R06978, EC 2.3.1.178). Catalysed by L-2,4-diaminobutyric acid acetyltransferase: ectA (LUW76_43155).
(5) N(gamma)-Acetyldiaminobutyrate => Ectoine. N(gamma)-Acetyldiaminobutyrate <=> H2O + Ectoine (R06979, EC 4.2.1.108). Catalysed by L-ectoine synthase: LUW76_43145.

[Serine biosynthesis, glycerate-3P => serine (module M00020, complete in this genome)]
(1) 3-Phospho-D-glycerate <=> 3-Phosphonooxypyruvate. 3-Phospho-D-glycerate + NAD+ <=> 3-Phosphonooxypyruvate + NADH + H+ (R01513, EC 1.1.1.95). Catalysed by D-3-phosphoglycerate dehydrogenase / 2-oxoglutarate reductase: serA (LUW76_38855), LUW76_45285, LUW76_04800, LUW76_34725.
(2) 3-Phosphonooxypyruvate <=> O-Phospho-L-serine. O-Phospho-L-serine + 2-Oxoglutarate <=> 3-Phosphonooxypyruvate + L-Glutamate (R04173, EC 2.6.1.52). Catalysed by phosphoserine aminotransferase: serC (LUW76_32685).
(3) O-Phospho-L-serine => L-Serine. O-Phospho-L-serine + H2O <=> L-Serine + Orthophosphate (R00582, EC 3.1.3.3). Catalysed by phosphoserine phosphatase: LUW76_02935, serB (LUW76_28050).

[Cysteine biosynthesis, homocysteine + serine => cysteine (module M00338, complete in this genome)]
(1) L-Serine + L-Homocysteine => L-Cystathionine. L-Serine + L-Homocysteine <=> L-Cystathionine + H2O (R01290, EC 4.2.1.22). Catalysed by cystathionine beta-synthase: LUW76_16630.
(2) L-Cystathionine <=> L-Cysteine. L-Cystathionine + H2O <=> L-Cysteine + Ammonia + 2-Oxobutanoate (R01001, EC 4.4.1.1). Catalysed by cystathionine gamma-lyase: LUW76_07610.

[Betaine degradation, bacteria, betaine => pyruvate (module M00975, partly present)]
(1) Betaine => N,N-Dimethylglycine. Reaction R13016. No gene is listed for this step.
(2) N,N-Dimethylglycine => Sarcosine. Reaction R01564 or R01565 or R13028. No gene is listed for this step.
(3) Sarcosine => Glycine. Sarcosine + H2O + Oxygen <=> Glycine + Formaldehyde + Hydrogen peroxide (R00610, EC 1.5.3.1). Catalysed by sarcosine oxidase: LUW76_01075, solA (LUW76_33675).
(4) Glycine <=> L-Serine. 5,10-Methylenetetrahydrofolate + Glycine + H2O <=> Tetrahydrofolate + L-Serine (R00945, EC 2.1.2.1). Catalysed by glycine hydroxymethyltransferase: LUW76_04460, LUW76_35425.
(5) L-Serine => Pyruvate. L-Serine <=> Pyruvate + Ammonia (R00220, EC 4.3.1.17, 4.3.1.19). Catalysed by L-serine dehydratase: LUW76_22865, LUW76_35420; threonine dehydratase: LUW76_08830, ilvA (LUW76_16585), LUW76_30550, LUW76_33380.

[Glycine cleavage system (module M00621, partly present)]
(1) Glycine + Lipoylprotein => [Protein]-S8-aminomethyldihydrolipoyllysine + CO2. Reaction R03425. No gene is listed for this step.
(2) [Protein]-S8-aminomethyldihydrolipoyllysine + Tetrahydrofolate <=> Dihydrolipoylprotein + 5,10-Methylenetetrahydrofolate + Ammonia (R04125, EC 2.1.2.10). Catalysed by glycine cleavage system T protein (aminomethyltransferase): gcvT (LUW76_35435).
(3) Dihydrolipoylprotein => Lipoylprotein. Dihydrolipoylprotein + NAD+ <=> Lipoylprotein + NADH + H+ (R03815, EC 1.8.1.4). Catalysed by dihydrolipoyl dehydrogenase: lpdA (LUW76_41490), lpdA (LUW76_35790).
(4) From the substrate of step 2: Glycine + Tetrahydrofolate => Ammonia + 5,10-Methylenetetrahydrofolate. Glycine + Tetrahydrofolate + NAD+ <=> 5,10-Methylenetetrahydrofolate + Ammonia + CO2 + NADH + H+ (R01221, EC 1.4.1.27). Catalysed by dihydrolipoyl dehydrogenase: lpdA; glycine cleavage system T protein (aminomethyltransferase): gcvT; glycine cleavage system H protein: gcvH (LUW76_35430).

[Further reactions]
* Betaine aldehyde => Betaine. Betaine aldehyde + NAD+ + H2O <=> Betaine + NADH + 2 H+ (R02565, EC 1.2.1.8). Catalysed by betaine-aldehyde dehydrogenase: LUW76_39540, LUW76_46170.
* Betaine aldehyde => Betaine. Betaine aldehyde + NADP+ + H2O <=> Betaine + NADPH + 2 H+ (R02566, EC 1.2.1.8). Catalysed by betaine-aldehyde dehydrogenase: LUW76_39540, LUW76_46170.
* Ectoine => 5-Hydroxyectoine. Ectoine + 2-Oxoglutarate + Oxygen <=> 5-Hydroxyectoine + Succinate + CO2 (R08050, EC 1.14.11.55). Catalysed by ectoine hydroxylase: thpD (LUW76_43140).
* L-Threonine <=> Glycine. L-Threonine <=> Glycine + Acetaldehyde (R00751, EC 4.1.2.48). Catalysed by threonine aldolase: LUW76_08060, LUW76_22880.
* Aminoacetone => Methylglyoxal. Aminoacetone + H2O + Oxygen <=> Methylglyoxal + Ammonia + Hydrogen peroxide (R02529, EC 1.4.3.4). Catalysed by monoamine oxidase: LUW76_42425, LUW76_45325, LUW76_24925.
* Glycine <=> L-Allothreonine. L-Allothreonine <=> Glycine + Acetaldehyde (R06171, EC 4.1.2.48). Catalysed by threonine aldolase: LUW76_08060, LUW76_22880.
* L-Allothreonine => L-2-Amino-3-oxobutanoic acid. L-Allothreonine + NADP+ <=> L-2-Amino-3-oxobutanoic acid + NADPH + H+ (R10851, EC 1.1.1.381). Catalysed by 3-hydroxy acid dehydrogenase / malonic semialdehyde reductase: LUW76_34515.
* L-Threonine => 2-Oxobutanoate. L-Threonine <=> 2-Oxobutanoate + Ammonia (R00996, EC 4.3.1.19). Catalysed by threonine dehydratase: LUW76_08830, ilvA, LUW76_30550, LUW76_33380.
* L-Serine <=> D-Serine (R00589, EC 5.1.1.10). Catalysed by amino-acid racemase: LUW76_04420.
* L-Serine => L-Cysteine. L-Serine + Hydrogen sulfide <=> L-Cysteine + H2O (R00891, EC 4.2.1.22). Catalysed by cystathionine beta-synthase: LUW76_16630.
* L-Serine => L-Tryptophan. L-Serine + Indoleglycerol phosphate <=> L-Tryptophan + D-Glyceraldehyde 3-phosphate + H2O (R02722, EC 4.2.1.20). Catalysed by tryptophan synthase alpha chain: trpA (LUW76_42760); tryptophan synthase beta chain: trpB (LUW76_42755); tryptophan synthase beta chain: LUW76_11265.
* D-Glycerate => 2-Phospho-D-glycerate. D-Glycerate + ATP <=> 2-Phospho-D-glycerate + ADP (R08572, EC 2.7.1.165). Catalysed by glycerate 2-kinase: LUW76_41215.
* 2-Phospho-D-glycerate <=> 3-Phospho-D-glycerate (R01518, EC 5.4.2.11). Catalysed by 2,3-bisphosphoglycerate-dependent phosphoglycerate mutase: LUW76_32250.

[Modules complete in this genome]
* Serine biosynthesis, glycerate-3P => serine (M00020)
* Ectoine biosynthesis, aspartate => ectoine (M00033)
* Cysteine biosynthesis, homocysteine + serine => cysteine (M00338)
* Threonine biosynthesis, aspartate => homoserine => threonine (M00018)
